Lipoprotein biosynthesis (signal peptide cleavage) in Stenotrophomonas daejeonensis

Class: Protein modification. Proteins placed by automatic annotation (unreviewed entries).

Other members. Genes: lspA (ABB34_13980, A0A0R0DT74)
